Chromatin organisation > post-translational histone modification > histone deacetylation > HD2 histone deacetylase
Lactuca sativa, MapMan bin assignment (PLAZA 5.0)

Identifier: 12.3.2.2
Parent bin: Chromatin organisation > post-translational histone modification > histone deacetylation

Genes assigned to this bin (2):
- Lsat_1_v5_gn_6_42560
- Lsat_1_v5_gn_1_50361
